Organism: Cucumis sativus L.
Source: MapMan bin assignment (PLAZA 5.0)

Genes assigned to this bin (1):
- CsaV3_4G008860

MapMan bin: Protein biosynthesis > organelle machinery > mitochondrial ribosome > large ribosomal subunit proteome > component mtRPL23
Identifier: 17.7.1.1.22
Parent bin: Protein biosynthesis > organelle machinery > mitochondrial ribosome > large ribosomal subunit proteome
